S-adenosyl-L-methionine biosynthesis in Sulfurimicrobium lacus

Class: Amino-acid biosynthesis. Proteins placed by automatic annotation (unreviewed entries).

Sub-pathway: S-adenosyl-L-methionine from L-methionine
Step 1 of 1: methionine adenosyltransferase (EC 2.5.1.6). Genes: metK_1 (SKTS_01120, A0A6F8V896), metK_2 (SKTS_27250, A0A6F8VGJ2)
  L-methionine + ATP + H2O = S-adenosyl-L-methionine + phosphate + diphosphate [RHEA:21080]
